EMBL GEMs Dokdonella immobilis CGMCC 1 7659: Glycine and Serine Metabolism
Organism: Dokdonella immobilis CGMCC 1 7659
8 reactions and 9 genes.
The model file names no subsystems; reactions are grouped by the subsystem or pathway that their identifiers have in BiGG, VMH, KEGG or MetaCyc, so a group may be only a fragment of its pathway.

1. D-serine dehydrogenase (DSERDHr)
   NADP+ + D-Serine <-> 2-Aminomalonate semialdehyde + H+ + NADPH  (cytosol)
   Genes: WP_092404085.1

2. L-serine dehydrogenase (LSERDHr), EC 1.1.1.276
   NADP+ + L-Serine <-> 2-Aminomalonate semialdehyde + H+ + NADPH  (cytosol)
   Genes: WP_092404085.1 or WP_092406667.1

3. Glycine hydroxymethyltransferase, reversible (GHMT2r), EC 2.1.2.1
   L-Serine + 5,6,7,8-Tetrahydrofolate <-> Glycine + H2O + 5,10-Methylenetetrahydrofolate  (cytosol)
   Genes: WP_092405304.1

4. Glycine C-acetyltransferase (GLYAT), EC 2.3.1.37
   Acetyl-CoA + Glycine <-> L-2-Amino-3-oxobutanoate + CoA  (cytosol)
   Genes: WP_092410436.1

5. Phosphoglycerate dehydrogenase (PGCD), EC 1.1.1.95
   3-Phospho-D-glycerate + NAD+ -> 3-Phosphohydroxypyruvate + H+ + NADH  (cytosol)
   Genes: WP_092404739.1

6. Phosphoserine transaminase (PSERT), EC 2.6.1.52
   3-Phosphohydroxypyruvate + L-Glutamate -> 2-Oxoglutarate + O-Phospho-L-serine  (cytosol)
   Genes: WP_092404942.1

7. L-serine deaminase (SERD_L), EC 4.3.1.19
   L-Serine -> Ammonium + Pyruvate  (cytosol)
   Genes: WP_092404386.1 or WP_092405562.1

8. L-threonine dehydrogenase (THRD), EC 1.1.1.103
   NAD+ + L-Threonine -> L-2-Amino-3-oxobutanoate + H+ + NADH  (cytosol)
   Genes: WP_092406043.1